# Secondary metabolism > phenolics > flavonoid biosynthesis > flavones > type-I flavone synthase

Organism: Arabidopsis thaliana
Source: MapMan bin assignment (MapMan store resource 532)

Genes assigned to this bin (1):
- DMR6 (2-oxoglutarate (2OG) and Fe(II)-dependent oxygenase superfamily protein)

Identifier: 9.2.2.4.1
Parent bin: Secondary metabolism > phenolics > flavonoid biosynthesis > flavones
